Dopamine biosynthesis in Astatotilapia calliptera

Class: Catecholamine biosynthesis. Proteins placed by automatic annotation (unreviewed entries).

Other members. Genes: TH (A0A3P8NHA5)
